Beta-alanine biosynthesis in Trogon melanurus

Class: Amino-acid biosynthesis. Proteins placed by automatic annotation (unreviewed entries).

Member: dihydropyrimidine dehydrogenase (NADP(+)) (EC 1.3.1.2). Genes: Dpyd (TROMEL_R08585, A0A7L0E4M4)
  5,6-dihydrothymine + NADP(+) = thymine + NADPH + H(+) [RHEA:58284]
  5,6-dihydrouracil + NADP(+) = uracil + NADPH + H(+) [RHEA:18093]
